Glutathione metabolism in Rugosimonospora africana

Class: Sulfur metabolism. Proteins placed by automatic annotation (unreviewed entries).

Member: glutathione gamma-glutamate hydrolase (EC 3.4.19.13); gamma-glutamyltransferase (EC 2.3.2.2). Genes: ggt_2 (Raf01_45990, A0A8J3QUN9)
  glutathione + H2O = L-cysteinylglycine + L-glutamate [RHEA:28807]
  an S-substituted glutathione + H2O = an S-substituted L-cysteinylglycine + L-glutamate [RHEA:59468]
  an N-terminal (5-L-glutamyl)-[peptide] + an alpha-amino acid = 5-L-glutamyl amino acid + an N-terminal L-alpha-aminoacyl-[peptide] [RHEA:23904]
